Amino Acid Metabolism in Gaetbulibacter saemankumensis DSM 17032
Subsystem of EMBL GEMs Gaetbulibacter saemankumensis DSM 17032, a genome-scale metabolic model of Gaetbulibacter saemankumensis DSM 17032. It holds 4 reactions and 3 genes.
The model file names no subsystems; reactions are grouped by the subsystem or pathway that their identifiers have in BiGG, VMH, KEGG or MetaCyc, so a group may be only a fragment of its pathway.

1. L-alanine dehydrogenase, EC 1.4.1.1
   L-Alanine + H2O + Nicotinamide adenine dinucleotide → H+ + Nicotinamide adenine dinucleotide - reduced + Ammonium + Pyruvate  (cytosol)
   Genes: WP_027138327.1

2. PUTA3, EC 1.2.1.88
   L-Glutamate 5-semialdehyde + H2O + Nicotinamide adenine dinucleotide → L-Glutamate + 2 H+ + Nicotinamide adenine dinucleotide - reduced  (cytosol)
   Genes: WP_027136473.1

3. Ornithine transacetylase, EC 2.3.1.35
   N2-Acetyl-L-ornithine + L-Glutamate ⇌ N-Acetyl-L-glutamate + Ornithine  (cytosol)
   Genes: WP_035483100.1

4. Phosphoserine:homoserine phosphotransferase
   L-Homoserine + O-Phospho-L-serine → O-Phospho-L-homoserine + L-Serine  (cytosol)